Target: Niban1
Organism: Mus musculus (translated from human by orthology)
Identifier: Q3UW53
Protein name: Protein Niban 1

Regulation collected from pathway and interaction resources:
- Akt1 (RAC-alpha serine/threonine-protein kinase) acts on Niban1 [HPRD, PhosphoSite, SIGNOR, iPTMnet, phosphoELM; PMID 22510990]
- Myc (Myc proto-oncogene protein) inhibits Niban1 [SPIKE; PMID 17093053]
- Foxp3 (Forkhead box protein P3) regulates transcription of Niban1 [HTRIdb; PMID 20554955]
- Phosphorylation at Ser601 by Akt1 [HPRD, PhosphoSite, SIGNOR, phosphoELM; PMID 22510990]
- Binding partners, no direction known: Fhl2 [HuRI, IntAct; PMID 25416956, 32296183]